Pathway: Riboflavin metabolism - Coraliomargarita akajimensis
KEGG pathway caa00740
Organism: Coraliomargarita akajimensis (Prokaryotes > Bacteria > Verrucomicrobiota > Coraliomargarita)
Genes are placed on KEGG's reference pathway by orthology. The organism may not use every step.
Class: Metabolism > Metabolism of cofactors and vitamins

## Riboflavin biosynthesis, plants and bacteria, GTP => riboflavin/FMN/FAD (module M00125, partly present)
1) GTP => 2,5-Diamino-6-(5-phospho-D-ribosylamino)pyrimidin-4(3H)-one. GTP + 4 H2O <=> Formate + 2,5-Diamino-6-(5-phospho-D-ribosylamino)pyrimidin-4(3H)-one + 2 Orthophosphate (R00425, EC 3.5.4.25). Catalysed by 3,4-dihydroxy 2-butanone 4-phosphate synthase / GTP cyclohydrolase II: Caka_0946.
2) 2,5-Diamino-6-(5-phospho-D-ribosylamino)pyrimidin-4(3H)-one => 5-Amino-6-(5'-phosphoribosylamino)uracil. 2,5-Diamino-6-(5-phospho-D-ribosylamino)pyrimidin-4(3H)-one + H2O <=> 5-Amino-6-(5'-phosphoribosylamino)uracil + Ammonia (R03459, EC 3.5.4.26). Catalysed by diaminohydroxyphosphoribosylaminopyrimidine deaminase / 5-amino-6-(5-phosphoribosylamino)uracil reductase: Caka_1044.
3) 5-Amino-6-(5'-phosphoribosylamino)uracil => 5-Amino-6-(5'-phospho-D-ribitylamino)uracil. 5-Amino-6-(5'-phospho-D-ribitylamino)uracil + NADP+ <=> 5-Amino-6-(5'-phosphoribosylamino)uracil + NADPH + H+ (R03458, EC 1.1.1.193). Catalysed by diaminohydroxyphosphoribosylaminopyrimidine deaminase / 5-amino-6-(5-phosphoribosylamino)uracil reductase: Caka_1044.
4) 5-Amino-6-(5'-phospho-D-ribitylamino)uracil => 5-Amino-6-(1-D-ribitylamino)uracil. Reaction R07280. No gene is listed for this step.
5) New starting compound: D-Ribulose 5-phosphate => L-3,4-Dihydroxybutan-2-one 4-phosphate. D-Ribulose 5-phosphate <=> L-3,4-Dihydroxybutan-2-one 4-phosphate + Formate (R07281, EC 4.1.99.12). Catalysed by 3,4-dihydroxy 2-butanone 4-phosphate synthase / GTP cyclohydrolase II: Caka_0946.
6) 5-Amino-6-(1-D-ribitylamino)uracil + L-3,4-Dihydroxybutan-2-one 4-phosphate => 6,7-Dimethyl-8-(D-ribityl)lumazine. 5-Amino-6-(1-D-ribitylamino)uracil + L-3,4-Dihydroxybutan-2-one 4-phosphate <=> 6,7-Dimethyl-8-(D-ribityl)lumazine + 2 H2O + Orthophosphate (R04457, EC 2.5.1.78). Catalysed by 6,7-dimethyl-8-ribityllumazine synthase: Caka_1575.
7) 6,7-Dimethyl-8-(D-ribityl)lumazine => Riboflavin. 2 6,7-Dimethyl-8-(D-ribityl)lumazine <=> Riboflavin + 5-Amino-6-(1-D-ribitylamino)uracil (R00066, EC 2.5.1.9). Catalysed by riboflavin synthase: Caka_1769.
8) Riboflavin => FMN. ATP + Riboflavin <=> ADP + FMN (R00549, EC 2.7.1.26). Catalysed by riboflavin kinase / FMN adenylyltransferase: Caka_1791.
9) FMN => FAD. ATP + FMN <=> Diphosphate + FAD (R00161, EC 2.7.7.2). Catalysed by riboflavin kinase / FMN adenylyltransferase: Caka_1791.
